Guanine degradation in Gonium pectorale

Class: Purine metabolism. Proteins placed by automatic annotation (unreviewed entries).

Sub-pathway: xanthine from guanine
Step 1 of 1: guanine deaminase (EC 3.5.4.3). Genes: GPECTOR_40g567 (A0A150GAP2)
  guanine + H2O + H(+) = xanthine + NH4(+) [RHEA:14665]
